Coenzyme A biosynthesis in Candidatus Phycosocius bacilliformis

Class: Cofactor biosynthesis. Proteins placed by automatic annotation (unreviewed entries).

Sub-pathway: CoA from (R)-pantothenate
Step 1 of 5: pantothenate kinase (EC 2.7.1.33). Genes: coaX (PbB2_02115, A0A2P2EBJ4)
  (R)-pantothenate + ATP = (R)-4'-phosphopantothenate + ADP + H(+) [RHEA:16373]
Step 3 of 5: phosphopantothenoylcysteine decarboxylase (EC 4.1.1.36); phosphopantothenate--cysteine ligase (CTP) (EC 6.3.2.5). Genes: coaBC (PbB2_01689, A0A2P2EAC0)
  N-[(R)-4-phosphopantothenoyl]-L-cysteine + H(+) = (R)-4'-phosphopantetheine + CO2 [RHEA:16793]
  (R)-4'-phosphopantothenate + L-cysteine + CTP = N-[(R)-4-phosphopantothenoyl]-L-cysteine + CMP + diphosphate + H(+) [RHEA:19397]
Step 4 of 5: pantetheine-phosphate adenylyltransferase (EC 2.7.7.3). Genes: coaD (PbB2_00743, A0A2P2E7R7)
  (R)-4'-phosphopantetheine + ATP + H(+) = 3'-dephospho-CoA + diphosphate [RHEA:19801]
Step 5 of 5: dephospho-CoA kinase (EC 2.7.1.24). Genes: coaE (PbB2_00656, A0A2P2E7G2)
  3'-dephospho-CoA + ATP = ADP + CoA + H(+) [RHEA:18245]
